Malonyl-CoA biosynthesis in Rhabdonatronobacter sediminivivens

Class: Lipid metabolism. Proteins placed by automatic annotation (unreviewed entries).

Sub-pathway: malonyl-CoA from acetyl-CoA
Step 1 of 1: biotin carboxylase (EC 6.3.4.14). Genes: accC (HUK65_02695, A0A7Z0KWU8)
  N(6)-biotinyl-L-lysyl-[protein] + hydrogencarbonate + ATP = N(6)-carboxybiotinyl-L-lysyl-[protein] + ADP + phosphate + H(+) [RHEA:13501]
Step 1 of 1: acetyl-CoA carboxytransferase (EC 2.1.3.15). Genes: accA (HUK65_06690, A0A7Z0HYK1), accD (HUK65_09940, A0A7Z0KY10)
  N(6)-carboxybiotinyl-L-lysyl-[protein] + acetyl-CoA = N(6)-biotinyl-L-lysyl-[protein] + malonyl-CoA [RHEA:54728]
